Prephenate biosynthesis in Paenibacillus terrae

Class: Metabolic intermediate biosynthesis. Proteins placed by automatic annotation (unreviewed entries).

Sub-pathway: prephenate from chorismate
Step 1 of 1: chorismate mutase (EC 5.4.99.5). Genes: QD47_14265 (A0A0D7X4E1)
  chorismate = prephenate [RHEA:13897]
